D-erythroascorbate biosynthesis in Fonsecaea pedrosoi CBS 271.37

Class: Cofactor biosynthesis. Proteins placed by automatic annotation (unreviewed entries).

Sub-pathway: dehydro-D-arabinono-1,4-lactone from D-arabinose
Step 2 of 2: D-arabinono-1,4-lactone oxidase (EC 1.1.3.37). Genes: Z517_05086 (A0A0D2HC05)
  D-arabinono-1,4-lactone + O2 = dehydro-D-arabinono-1,4-lactone + H2O2 + H(+) [RHEA:23756]
